Organism: Oryza glaberrima
Source: PlantRegMap (part 3 of 4)

Genes with the motif in their promoter, continued:
ORGLA03G0049100 ORGLA03G0049400 ORGLA03G0049500 ORGLA03G0049600 ORGLA03G0050800 ORGLA03G0050900 ORGLA03G0051300 ORGLA03G0052200 ORGLA03G0053400 ORGLA03G0053800 ORGLA03G0053900 ORGLA03G0054500 ORGLA03G0055000 ORGLA03G0055100 ORGLA03G0055300 ORGLA03G0055600 ORGLA03G0059900 ORGLA03G0060000 ORGLA03G0060100 ORGLA03G0060200 ORGLA03G0060400 ORGLA03G0061700 ORGLA03G0062000 ORGLA03G0062400 ORGLA03G0062800
ORGLA03G0063300 ORGLA03G0063600 ORGLA03G0064900 ORGLA03G0067400 ORGLA03G0068800 ORGLA03G0068900 ORGLA03G0069000 ORGLA03G0069700 ORGLA03G0070600 ORGLA03G0070900 ORGLA03G0071000 ORGLA03G0071400 ORGLA03G0072500 ORGLA03G0072700 ORGLA03G0074200 ORGLA03G0074700 ORGLA03G0075300 ORGLA03G0075600 ORGLA03G0078100 ORGLA03G0078300 ORGLA03G0078700 ORGLA03G0081800 ORGLA03G0082400 ORGLA03G0083900 ORGLA03G0087000
ORGLA03G0088400 ORGLA03G0089300 ORGLA03G0090600 ORGLA03G0091200 ORGLA03G0092500 ORGLA03G0093600 ORGLA03G0093800 ORGLA03G0094300 ORGLA03G0095300 ORGLA03G0095500 ORGLA03G0096200 ORGLA03G0096700 ORGLA03G0096800 ORGLA03G0097200 ORGLA03G0098800 ORGLA03G0098900 ORGLA03G0099100 ORGLA03G0099800 ORGLA03G0099900 ORGLA03G0104300 ORGLA03G0104500 ORGLA03G0105000 ORGLA03G0105100 ORGLA03G0107300 ORGLA03G0108200
ORGLA03G0108700 ORGLA03G0109300 ORGLA03G0109700 ORGLA03G0109800 ORGLA03G0109900 ORGLA03G0110100 ORGLA03G0111700 ORGLA03G0111900 ORGLA03G0112500 ORGLA03G0113900 ORGLA03G0114600 ORGLA03G0116600 ORGLA03G0117100 ORGLA03G0117200 ORGLA03G0117300 ORGLA03G0117500 ORGLA03G0119000 ORGLA03G0119500 ORGLA03G0123000 ORGLA03G0125500 ORGLA03G0128200 ORGLA03G0128800 ORGLA03G0128900 ORGLA03G0129300 ORGLA03G0129500
ORGLA03G0132900 ORGLA03G0133000 ORGLA03G0133200 ORGLA03G0133300 ORGLA03G0133600 ORGLA03G0133800 ORGLA03G0137200 ORGLA03G0137300 ORGLA03G0137900 ORGLA03G0138400 ORGLA03G0138900 ORGLA03G0140100 ORGLA03G0141300 ORGLA03G0141400 ORGLA03G0141700 ORGLA03G0142000 ORGLA03G0143800 ORGLA03G0145100 ORGLA03G0145500 ORGLA03G0146500 ORGLA03G0146700 ORGLA03G0146800 ORGLA03G0150300 ORGLA03G0151100 ORGLA03G0151700
ORGLA03G0152300 ORGLA03G0152600 ORGLA03G0153300 ORGLA03G0155600 ORGLA03G0155700 ORGLA03G0156200 ORGLA03G0157100 ORGLA03G0158400 ORGLA03G0159800 ORGLA03G0160100 ORGLA03G0161000 ORGLA03G0161300 ORGLA03G0163900 ORGLA03G0164200 ORGLA03G0165100 ORGLA03G0165200 ORGLA03G0165600 ORGLA03G0167100 ORGLA03G0167600 ORGLA03G0168100 ORGLA03G0168300 ORGLA03G0169400 ORGLA03G0170200 ORGLA03G0170300 ORGLA03G0170400
ORGLA03G0170900 ORGLA03G0171000 ORGLA03G0172400 ORGLA03G0172900 ORGLA03G0173000 ORGLA03G0175000 ORGLA03G0176100 ORGLA03G0177200 ORGLA03G0178600 ORGLA03G0178800 ORGLA03G0180000 ORGLA03G0180400 ORGLA03G0180600 ORGLA03G0181200 ORGLA03G0181300 ORGLA03G0181400 ORGLA03G0181600 ORGLA03G0182200 ORGLA03G0183900 ORGLA03G0185700 ORGLA03G0186600 ORGLA03G0188900 ORGLA03G0189900 ORGLA03G0191300 ORGLA03G0191500
ORGLA03G0192200 ORGLA03G0192400 ORGLA03G0193600 ORGLA03G0193700 ORGLA03G0193800 ORGLA03G0194700 ORGLA03G0194900 ORGLA03G0196600 ORGLA03G0196800 ORGLA03G0196900 ORGLA03G0199700 ORGLA03G0201200 ORGLA03G0201600 ORGLA03G0202100 ORGLA03G0203400 ORGLA03G0203800 ORGLA03G0205700 ORGLA03G0207300 ORGLA03G0207800 ORGLA03G0210200 ORGLA03G0210900 ORGLA03G0211400 ORGLA03G0211700 ORGLA03G0212200 ORGLA03G0212500
ORGLA03G0213100 ORGLA03G0213700 ORGLA03G0215900 ORGLA03G0217300 ORGLA03G0217600 ORGLA03G0217700 ORGLA03G0218200 ORGLA03G0220600 ORGLA03G0220700 ORGLA03G0220900 ORGLA03G0221400 ORGLA03G0221600 ORGLA03G0221800 ORGLA03G0222700 ORGLA03G0223600 ORGLA03G0227900 ORGLA03G0228800 ORGLA03G0229300 ORGLA03G0230200 ORGLA03G0230300 ORGLA03G0230800 ORGLA03G0235100 ORGLA03G0235300 ORGLA03G0236300 ORGLA03G0237800
ORGLA03G0240000 ORGLA03G0240100 ORGLA03G0240800 ORGLA03G0241700 ORGLA03G0242300 ORGLA03G0242700 ORGLA03G0244200 ORGLA03G0244400 ORGLA03G0245200 ORGLA03G0245400 ORGLA03G0247100 ORGLA03G0249900 ORGLA03G0251700 ORGLA03G0253000 ORGLA03G0256600 ORGLA03G0258900 ORGLA03G0260800 ORGLA03G0261100 ORGLA03G0261500 ORGLA03G0262800 ORGLA03G0264500 ORGLA03G0265900 ORGLA03G0266000 ORGLA03G0267400 ORGLA03G0267700
ORGLA03G0268100 ORGLA03G0268200 ORGLA03G0268300 ORGLA03G0268400 ORGLA03G0268600 ORGLA03G0268700 ORGLA03G0268900 ORGLA03G0269100 ORGLA03G0269700 ORGLA03G0270000 ORGLA03G0270100 ORGLA03G0272100 ORGLA03G0272200 ORGLA03G0272300 ORGLA03G0272700 ORGLA03G0275900 ORGLA03G0276100 ORGLA03G0277100 ORGLA03G0277600 ORGLA03G0278000 ORGLA03G0281700 ORGLA03G0282200 ORGLA03G0282800 ORGLA03G0283900 ORGLA03G0285000
ORGLA03G0285100 ORGLA03G0287200 ORGLA03G0287300 ORGLA03G0287400 ORGLA03G0288000 ORGLA03G0288700 ORGLA03G0289800 ORGLA03G0291000 ORGLA03G0291600 ORGLA03G0291700 ORGLA03G0292900 ORGLA03G0293700 ORGLA03G0294900 ORGLA03G0296400 ORGLA03G0297700 ORGLA03G0298300 ORGLA03G0299100 ORGLA03G0299300 ORGLA03G0300000 ORGLA03G0301600 ORGLA03G0301900 ORGLA03G0302200 ORGLA03G0302400 ORGLA03G0304900 ORGLA03G0306400
ORGLA03G0307000 ORGLA03G0307800 ORGLA03G0309500 ORGLA03G0310400 ORGLA03G0310600 ORGLA03G0310800 ORGLA03G0311800 ORGLA03G0313000 ORGLA03G0313100 ORGLA03G0313200 ORGLA03G0313600 ORGLA03G0313900 ORGLA03G0317600 ORGLA03G0318300 ORGLA03G0318500 ORGLA03G0319300 ORGLA03G0319500 ORGLA03G0319900 ORGLA03G0320000 ORGLA03G0320100 ORGLA03G0320400 ORGLA03G0320500 ORGLA03G0320600 ORGLA03G0321000 ORGLA03G0321900
ORGLA03G0322800 ORGLA03G0324200 ORGLA03G0324500 ORGLA03G0325000 ORGLA03G0325600 ORGLA03G0325800 ORGLA03G0325900 ORGLA03G0326100 ORGLA03G0326300 ORGLA03G0327400 ORGLA03G0327900 ORGLA03G0328200 ORGLA03G0328700 ORGLA03G0329300 ORGLA03G0331700 ORGLA03G0332000 ORGLA03G0334200 ORGLA03G0335400 ORGLA03G0335500 ORGLA03G0336400 ORGLA03G0338100 ORGLA03G0338200 ORGLA03G0338500 ORGLA03G0338900 ORGLA03G0339000
ORGLA03G0340100 ORGLA03G0340900 ORGLA03G0342300 ORGLA03G0343800 ORGLA03G0344100 ORGLA03G0344300 ORGLA03G0345000 ORGLA03G0345100 ORGLA03G0346100 ORGLA03G0347500 ORGLA03G0348300 ORGLA03G0348400 ORGLA03G0349000 ORGLA03G0349200 ORGLA03G0350700 ORGLA03G0351100 ORGLA03G0351200 ORGLA03G0352600 ORGLA03G0352900 ORGLA03G0356800 ORGLA03G0357000 ORGLA03G0357200 ORGLA03G0357700 ORGLA03G0359500 ORGLA03G0359900
ORGLA03G0360000 ORGLA03G0360200 ORGLA03G0360800 ORGLA03G0363800 ORGLA03G0364300 ORGLA03G0364800 ORGLA03G0364900 ORGLA03G0365800 ORGLA03G0365900 ORGLA03G0366300 ORGLA03G0367300 ORGLA03G0370000 ORGLA03G0370200 ORGLA03G0370800 ORGLA03G0371700 ORGLA03G0371900 ORGLA03G0372400 ORGLA03G0373200 ORGLA03G0373600 ORGLA03G0374700 ORGLA03G0375300 ORGLA03G0375700 ORGLA03G0376400 ORGLA03G0378500 ORGLA03G0379100
ORGLA03G0379300 ORGLA03G0379400 ORGLA03G0380600 ORGLA03G0383200 ORGLA03G0384100 ORGLA03G0384800 ORGLA03G0385200 ORGLA03G0386100 ORGLA03G0386400 ORGLA03G0386800 ORGLA03G0387300 ORGLA03G0388100 ORGLA03G0388200 ORGLA03G0390100 ORGLA03G0390300 ORGLA03G0391100 ORGLA03G0392900 ORGLA03G0400500 ORGLA03G0400900 ORGLA03G0401500 ORGLA03G0402300 ORGLA03G0402900 ORGLA03G0403700 ORGLA03G0404400 ORGLA03G0404700
ORGLA03G0407400 ORGLA03G0407500 ORGLA03G0408200 ORGLA03G0408500 ORGLA03G0411600 ORGLA03G0413200 ORGLA03G0413300 ORGLA03G0414600 ORGLA03G0414800 ORGLA03G0415000 ORGLA03G0415600 ORGLA03G0415800 ORGLA03G0417100 ORGLA03G0417500 ORGLA04G0003400 ORGLA04G0005100 ORGLA04G0005200 ORGLA04G0006800 ORGLA04G0006900 ORGLA04G0007400 ORGLA04G0008000 ORGLA04G0008100 ORGLA04G0008200 ORGLA04G0008300 ORGLA04G0009900
ORGLA04G0010500 ORGLA04G0010600 ORGLA04G0012300 ORGLA04G0012700 ORGLA04G0012900 ORGLA04G0014500 ORGLA04G0015500 ORGLA04G0017000 ORGLA04G0017200 ORGLA04G0018600 ORGLA04G0019700 ORGLA04G0020100 ORGLA04G0021200 ORGLA04G0021700 ORGLA04G0024600 ORGLA04G0026800 ORGLA04G0027400 ORGLA04G0028000 ORGLA04G0029100 ORGLA04G0030400 ORGLA04G0030700 ORGLA04G0031700 ORGLA04G0032000 ORGLA04G0034800 ORGLA04G0035400
ORGLA04G0037200 ORGLA04G0037900 ORGLA04G0038600 ORGLA04G0041200 ORGLA04G0041300 ORGLA04G0041700 ORGLA04G0042500 ORGLA04G0042600 ORGLA04G0043100 ORGLA04G0044000 ORGLA04G0044200 ORGLA04G0044300 ORGLA04G0044500 ORGLA04G0046900 ORGLA04G0047600 ORGLA04G0048800 ORGLA04G0049100 ORGLA04G0049200 ORGLA04G0049400 ORGLA04G0049800 ORGLA04G0050300 ORGLA04G0050700 ORGLA04G0054100 ORGLA04G0054800 ORGLA04G0056900
ORGLA04G0057100 ORGLA04G0058200 ORGLA04G0058600 ORGLA04G0062800 ORGLA04G0063800 ORGLA04G0065500 ORGLA04G0067600 ORGLA04G0067900 ORGLA04G0069200 ORGLA04G0069300 ORGLA04G0070400 ORGLA04G0071600 ORGLA04G0071900 ORGLA04G0073600 ORGLA04G0074600 ORGLA04G0074900 ORGLA04G0076900 ORGLA04G0077700 ORGLA04G0078300 ORGLA04G0078700 ORGLA04G0079000 ORGLA04G0080400 ORGLA04G0081200 ORGLA04G0081300 ORGLA04G0081500
ORGLA04G0082300 ORGLA04G0082400 ORGLA04G0082500 ORGLA04G0084400 ORGLA04G0086500 ORGLA04G0088400 ORGLA04G0088600 ORGLA04G0088800 ORGLA04G0088900 ORGLA04G0090400 ORGLA04G0090600 ORGLA04G0095500 ORGLA04G0095700 ORGLA04G0095900 ORGLA04G0096000 ORGLA04G0096200 ORGLA04G0097800 ORGLA04G0098100 ORGLA04G0098200 ORGLA04G0098600 ORGLA04G0098700 ORGLA04G0099300 ORGLA04G0099700 ORGLA04G0100100 ORGLA04G0100700
ORGLA04G0101300 ORGLA04G0102400 ORGLA04G0107400 ORGLA04G0109600 ORGLA04G0109800 ORGLA04G0111700 ORGLA04G0111800 ORGLA04G0112400 ORGLA04G0114100 ORGLA04G0114200 ORGLA04G0115000 ORGLA04G0115100 ORGLA04G0115500 ORGLA04G0116100 ORGLA04G0117800 ORGLA04G0118400 ORGLA04G0118500 ORGLA04G0118600 ORGLA04G0120800 ORGLA04G0121300 ORGLA04G0121400 ORGLA04G0122900 ORGLA04G0123500 ORGLA04G0124100 ORGLA04G0124500
ORGLA04G0126300 ORGLA04G0127800 ORGLA04G0128000 ORGLA04G0128700 ORGLA04G0129700 ORGLA04G0129800 ORGLA04G0129900 ORGLA04G0133000 ORGLA04G0133300 ORGLA04G0133900 ORGLA04G0134000 ORGLA04G0134300 ORGLA04G0134400 ORGLA04G0137400 ORGLA04G0138100 ORGLA04G0138300 ORGLA04G0138400 ORGLA04G0138700 ORGLA04G0139300 ORGLA04G0140300 ORGLA04G0140400 ORGLA04G0141000 ORGLA04G0141900 ORGLA04G0143100 ORGLA04G0143400
ORGLA04G0143900 ORGLA04G0145000 ORGLA04G0145200 ORGLA04G0145700 ORGLA04G0146600 ORGLA04G0147300 ORGLA04G0147900 ORGLA04G0148900 ORGLA04G0149200 ORGLA04G0151900 ORGLA04G0152200 ORGLA04G0152700 ORGLA04G0153100 ORGLA04G0153500 ORGLA04G0154500 ORGLA04G0154600 ORGLA04G0154700 ORGLA04G0154800 ORGLA04G0155100 ORGLA04G0155400 ORGLA04G0158200 ORGLA04G0160400 ORGLA04G0160500 ORGLA04G0164500 ORGLA04G0164600
ORGLA04G0165200 ORGLA04G0165400 ORGLA04G0165600 ORGLA04G0165700 ORGLA04G0165800 ORGLA04G0166000 ORGLA04G0166400 ORGLA04G0167300 ORGLA04G0168100 ORGLA04G0170800 ORGLA04G0170900 ORGLA04G0172100 ORGLA04G0172500 ORGLA04G0173300 ORGLA04G0173800 ORGLA04G0174800 ORGLA04G0174900 ORGLA04G0178300 ORGLA04G0178900 ORGLA04G0180300 ORGLA04G0180800 ORGLA04G0180900 ORGLA04G0182200 ORGLA04G0182700 ORGLA04G0183000
ORGLA04G0184200 ORGLA04G0184500 ORGLA04G0184600 ORGLA04G0186800 ORGLA04G0187100 ORGLA04G0188500 ORGLA04G0189200 ORGLA04G0190400 ORGLA04G0192600 ORGLA04G0192900 ORGLA04G0194100 ORGLA04G0194300 ORGLA04G0194800 ORGLA04G0194900 ORGLA04G0196000 ORGLA04G0197200 ORGLA04G0199100 ORGLA04G0200600 ORGLA04G0201500 ORGLA04G0202400 ORGLA04G0202500 ORGLA04G0203400 ORGLA04G0203700 ORGLA04G0205400 ORGLA04G0207800
ORGLA04G0209200 ORGLA04G0211100 ORGLA04G0211600 ORGLA04G0214900 ORGLA04G0215100 ORGLA04G0215800 ORGLA04G0218300 ORGLA04G0218800 ORGLA04G0219500 ORGLA04G0219700 ORGLA04G0219800 ORGLA04G0221500 ORGLA04G0221900 ORGLA04G0223200 ORGLA04G0223800 ORGLA04G0226000 ORGLA04G0226200 ORGLA04G0226900 ORGLA04G0227600 ORGLA04G0229100 ORGLA04G0230000 ORGLA04G0231800 ORGLA04G0232400 ORGLA04G0232500 ORGLA04G0235000
ORGLA04G0235300 ORGLA04G0236600 ORGLA04G0237800 ORGLA04G0238700 ORGLA04G0239100 ORGLA04G0239900 ORGLA04G0241200 ORGLA04G0241300 ORGLA04G0243400 ORGLA04G0244300 ORGLA04G0244500 ORGLA04G0245200 ORGLA04G0245400 ORGLA04G0245700 ORGLA04G0246200 ORGLA04G0247100 ORGLA04G0248500 ORGLA04G0248900 ORGLA04G0250200 ORGLA04G0250300 ORGLA04G0254100 ORGLA04G0254200 ORGLA04G0254600 ORGLA04G0254900 ORGLA04G0255500
ORGLA04G0255900 ORGLA04G0256600 ORGLA04G0256700 ORGLA04G0257200 ORGLA04G0258300 ORGLA04G0259900 ORGLA04G0260800 ORGLA04G0261200 ORGLA04G0261300 ORGLA04G0261400 ORGLA04G0261900 ORGLA04G0262200 ORGLA04G0263500 ORGLA04G0264900 ORGLA04G0265000 ORGLA04G0265100 ORGLA04G0265500 ORGLA04G0266600 ORGLA04G0266800 ORGLA04G0268400 ORGLA04G0268500 ORGLA04G0270200 ORGLA04G0271000 ORGLA04G0272500 ORGLA04G0273500
ORGLA04G0274800 ORGLA04G0275800 ORGLA04G0276400 ORGLA04G0277200 ORGLA04G0277900 ORGLA04G0278100 ORGLA04G0278400 ORGLA04G0278600 ORGLA04G0278800 ORGLA04G0280300 ORGLA04G0281900 ORGLA05G0000100 ORGLA05G0001400 ORGLA05G0002200 ORGLA05G0007000 ORGLA05G0007400 ORGLA05G0007600 ORGLA05G0008000 ORGLA05G0011400 ORGLA05G0012200 ORGLA05G0012600 ORGLA05G0012700 ORGLA05G0013000 ORGLA05G0013600 ORGLA05G0014000
ORGLA05G0014100 ORGLA05G0014200 ORGLA05G0014600 ORGLA05G0014700 ORGLA05G0016400 ORGLA05G0016600 ORGLA05G0017000 ORGLA05G0017300 ORGLA05G0018400 ORGLA05G0018500 ORGLA05G0018600 ORGLA05G0018900 ORGLA05G0019800 ORGLA05G0020200 ORGLA05G0021000 ORGLA05G0021300 ORGLA05G0023200 ORGLA05G0024300 ORGLA05G0025100 ORGLA05G0026100 ORGLA05G0028700 ORGLA05G0028800 ORGLA05G0030500 ORGLA05G0030900 ORGLA05G0032000
ORGLA05G0033100 ORGLA05G0033300 ORGLA05G0033900 ORGLA05G0034600 ORGLA05G0036300 ORGLA05G0036400 ORGLA05G0036700 ORGLA05G0036800 ORGLA05G0037000 ORGLA05G0037200 ORGLA05G0040200 ORGLA05G0041500 ORGLA05G0042900 ORGLA05G0043500 ORGLA05G0043900 ORGLA05G0044000 ORGLA05G0044500 ORGLA05G0044700 ORGLA05G0045300 ORGLA05G0045600 ORGLA05G0045700 ORGLA05G0046000 ORGLA05G0046100 ORGLA05G0046200 ORGLA05G0046700
ORGLA05G0047400 ORGLA05G0048500 ORGLA05G0049400 ORGLA05G0049800 ORGLA05G0050100 ORGLA05G0050700 ORGLA05G0051000 ORGLA05G0052100 ORGLA05G0053200 ORGLA05G0054300 ORGLA05G0056400 ORGLA05G0056500 ORGLA05G0056600 ORGLA05G0057200 ORGLA05G0057600 ORGLA05G0057800 ORGLA05G0058200 ORGLA05G0058400 ORGLA05G0058800 ORGLA05G0063200 ORGLA05G0063500 ORGLA05G0064900 ORGLA05G0065700 ORGLA05G0068700 ORGLA05G0071600
ORGLA05G0072000 ORGLA05G0073200 ORGLA05G0074400 ORGLA05G0074500 ORGLA05G0075100 ORGLA05G0075300 ORGLA05G0077500 ORGLA05G0077600 ORGLA05G0077700 ORGLA05G0083200 ORGLA05G0083700 ORGLA05G0084000 ORGLA05G0084100 ORGLA05G0085100 ORGLA05G0086200 ORGLA05G0087100 ORGLA05G0087800 ORGLA05G0089100 ORGLA05G0090600 ORGLA05G0092700 ORGLA05G0093400 ORGLA05G0093900 ORGLA05G0094200 ORGLA05G0095900 ORGLA05G0096700
ORGLA05G0099100 ORGLA05G0099200 ORGLA05G0099700 ORGLA05G0100800 ORGLA05G0101200 ORGLA05G0101500 ORGLA05G0104100 ORGLA05G0104900 ORGLA05G0105500 ORGLA05G0107000 ORGLA05G0107300 ORGLA05G0108500 ORGLA05G0109600 ORGLA05G0111100 ORGLA05G0111400 ORGLA05G0112100 ORGLA05G0113900 ORGLA05G0114100 ORGLA05G0115000 ORGLA05G0115400 ORGLA05G0115600 ORGLA05G0117000 ORGLA05G0119800 ORGLA05G0120700 ORGLA05G0120800
ORGLA05G0121600 ORGLA05G0121700 ORGLA05G0122600 ORGLA05G0124500 ORGLA05G0124800 ORGLA05G0125000 ORGLA05G0125200 ORGLA05G0125600 ORGLA05G0126700 ORGLA05G0127600 ORGLA05G0128100 ORGLA05G0128400 ORGLA05G0128800 ORGLA05G0129000 ORGLA05G0129800 ORGLA05G0129900 ORGLA05G0130200 ORGLA05G0130800 ORGLA05G0131200 ORGLA05G0131300 ORGLA05G0131500 ORGLA05G0131800 ORGLA05G0132300 ORGLA05G0133300 ORGLA05G0133700
ORGLA05G0134700 ORGLA05G0135600 ORGLA05G0136200 ORGLA05G0136500 ORGLA05G0138600 ORGLA05G0138800 ORGLA05G0139000 ORGLA05G0139300 ORGLA05G0139500 ORGLA05G0140300 ORGLA05G0140800 ORGLA05G0141800 ORGLA05G0144300 ORGLA05G0144600 ORGLA05G0145100 ORGLA05G0145900 ORGLA05G0146100 ORGLA05G0147200 ORGLA05G0148100 ORGLA05G0149200 ORGLA05G0149900 ORGLA05G0151100 ORGLA05G0152200 ORGLA05G0152700 ORGLA05G0154100
ORGLA05G0154500 ORGLA05G0154900 ORGLA05G0155500 ORGLA05G0157900 ORGLA05G0158400 ORGLA05G0160000 ORGLA05G0161100 ORGLA05G0162600 ORGLA05G0162800 ORGLA05G0162900 ORGLA05G0163700 ORGLA05G0164000 ORGLA05G0164700 ORGLA05G0165100 ORGLA05G0165400 ORGLA05G0165800 ORGLA05G0165900 ORGLA05G0166300 ORGLA05G0166500 ORGLA05G0167700 ORGLA05G0168000 ORGLA05G0169400 ORGLA05G0170600 ORGLA05G0170900 ORGLA05G0172900
ORGLA05G0173800 ORGLA05G0174100 ORGLA05G0176700 ORGLA05G0179100 ORGLA05G0179300 ORGLA05G0179700 ORGLA05G0180600 ORGLA05G0181600 ORGLA05G0181900 ORGLA05G0183600 ORGLA05G0183700 ORGLA05G0184100 ORGLA05G0184400 ORGLA05G0185600 ORGLA05G0187200 ORGLA05G0188300 ORGLA05G0189600 ORGLA05G0189700 ORGLA05G0191800 ORGLA05G0192100 ORGLA05G0193100 ORGLA05G0193800 ORGLA05G0194100 ORGLA05G0195000 ORGLA05G0196700
ORGLA05G0197000 ORGLA05G0198100 ORGLA05G0198500 ORGLA05G0199900 ORGLA05G0201300 ORGLA05G0201500 ORGLA05G0202500 ORGLA05G0203100 ORGLA05G0203600 ORGLA05G0204000 ORGLA05G0204400 ORGLA05G0205000 ORGLA05G0206000 ORGLA05G0206300 ORGLA05G0206700 ORGLA05G0207100 ORGLA05G0207200 ORGLA05G0208200 ORGLA05G0208500 ORGLA05G0209800 ORGLA05G0210200 ORGLA05G0212100 ORGLA05G0213100 ORGLA05G0213500 ORGLA05G0214000
ORGLA05G0214600 ORGLA05G0214800 ORGLA05G0216400 ORGLA05G0216500 ORGLA05G0217500 ORGLA05G0217900 ORGLA05G0218100 ORGLA05G0219300 ORGLA05G0220000 ORGLA05G0220600 ORGLA05G0220800 ORGLA05G0223100 ORGLA05G0223400 ORGLA05G0225400 ORGLA05G0226400 ORGLA05G0227900 ORGLA05G0229000 ORGLA05G0229100 ORGLA05G0230300 ORGLA05G0230500 ORGLA05G0232100 ORGLA05G0234100 ORGLA05G0235500 ORGLA05G0235600 ORGLA05G0237400
ORGLA05G0238000 ORGLA05G0238300 ORGLA05G0241200 ORGLA05G0241700 ORGLA05G0241800 ORGLA05G0242800 ORGLA05G0243000 ORGLA05G0243900 ORGLA05G0245600 ORGLA05G0246800 ORGLA06G0000100 ORGLA06G0001000 ORGLA06G0001100 ORGLA06G0003600 ORGLA06G0004900 ORGLA06G0005500 ORGLA06G0006100 ORGLA06G0006400 ORGLA06G0011400 ORGLA06G0012100 ORGLA06G0012200 ORGLA06G0013700 ORGLA06G0014700 ORGLA06G0015000 ORGLA06G0017000
ORGLA06G0017200 ORGLA06G0017400 ORGLA06G0018200 ORGLA06G0018800 ORGLA06G0019400 ORGLA06G0021900 ORGLA06G0022400 ORGLA06G0023000 ORGLA06G0023500 ORGLA06G0024600 ORGLA06G0024800 ORGLA06G0024900 ORGLA06G0025100 ORGLA06G0026900 ORGLA06G0027000 ORGLA06G0030100 ORGLA06G0030900 ORGLA06G0031400 ORGLA06G0031500 ORGLA06G0031600 ORGLA06G0032400 ORGLA06G0032500 ORGLA06G0033500 ORGLA06G0034100 ORGLA06G0035100
ORGLA06G0035600 ORGLA06G0035800 ORGLA06G0036800 ORGLA06G0037200 ORGLA06G0039800 ORGLA06G0040600 ORGLA06G0041100 ORGLA06G0041800 ORGLA06G0042600 ORGLA06G0042800 ORGLA06G0044100 ORGLA06G0044700 ORGLA06G0044800 ORGLA06G0045100 ORGLA06G0045800 ORGLA06G0046800 ORGLA06G0047000 ORGLA06G0048200 ORGLA06G0048400 ORGLA06G0049200 ORGLA06G0049800 ORGLA06G0050500 ORGLA06G0051500 ORGLA06G0054200 ORGLA06G0054300
ORGLA06G0055000 ORGLA06G0056100 ORGLA06G0057900 ORGLA06G0058400 ORGLA06G0059300 ORGLA06G0059700 ORGLA06G0059800 ORGLA06G0059900 ORGLA06G0061200 ORGLA06G0061300 ORGLA06G0062700 ORGLA06G0064100 ORGLA06G0067400 ORGLA06G0067600 ORGLA06G0068200 ORGLA06G0068300 ORGLA06G0070200 ORGLA06G0070500 ORGLA06G0073100 ORGLA06G0073700 ORGLA06G0074900 ORGLA06G0075600 ORGLA06G0076000 ORGLA06G0076700 ORGLA06G0076900
ORGLA06G0077200 ORGLA06G0078800 ORGLA06G0079600 ORGLA06G0079700 ORGLA06G0079900 ORGLA06G0080300 ORGLA06G0082600 ORGLA06G0082900 ORGLA06G0083100 ORGLA06G0083600 ORGLA06G0083900 ORGLA06G0084700 ORGLA06G0085400 ORGLA06G0085500 ORGLA06G0087500 ORGLA06G0088100 ORGLA06G0090200 ORGLA06G0091500 ORGLA06G0092600 ORGLA06G0093500 ORGLA06G0094700 ORGLA06G0095500 ORGLA06G0096000 ORGLA06G0096200 ORGLA06G0096500
ORGLA06G0097800 ORGLA06G0099700 ORGLA06G0099800 ORGLA06G0101500 ORGLA06G0101700 ORGLA06G0103000 ORGLA06G0103100 ORGLA06G0103500 ORGLA06G0103800 ORGLA06G0105200 ORGLA06G0106000 ORGLA06G0108000 ORGLA06G0108700 ORGLA06G0109300 ORGLA06G0109400 ORGLA06G0109600 ORGLA06G0111200 ORGLA06G0111300 ORGLA06G0112100 ORGLA06G0112300 ORGLA06G0112500 ORGLA06G0115200 ORGLA06G0118200 ORGLA06G0118300 ORGLA06G0118500
ORGLA06G0118800 ORGLA06G0121500 ORGLA06G0121600 ORGLA06G0123100 ORGLA06G0123300 ORGLA06G0123400 ORGLA06G0124600 ORGLA06G0125700 ORGLA06G0126100 ORGLA06G0127000 ORGLA06G0128300 ORGLA06G0129100 ORGLA06G0129700 ORGLA06G0130200 ORGLA06G0131200 ORGLA06G0131600 ORGLA06G0132900 ORGLA06G0133400 ORGLA06G0134000 ORGLA06G0134200 ORGLA06G0134700 ORGLA06G0135300 ORGLA06G0135400 ORGLA06G0135500 ORGLA06G0138700
ORGLA06G0138900 ORGLA06G0139100 ORGLA06G0139200 ORGLA06G0139600 ORGLA06G0139700 ORGLA06G0140000 ORGLA06G0140700 ORGLA06G0142200 ORGLA06G0143500 ORGLA06G0144300 ORGLA06G0145700 ORGLA06G0146900 ORGLA06G0147000 ORGLA06G0153600 ORGLA06G0154800 ORGLA06G0154900 ORGLA06G0155700 ORGLA06G0156700 ORGLA06G0156800 ORGLA06G0157800 ORGLA06G0157900 ORGLA06G0160300 ORGLA06G0162200 ORGLA06G0162400 ORGLA06G0163300
ORGLA06G0163700 ORGLA06G0164000 ORGLA06G0164600 ORGLA06G0165700 ORGLA06G0167000 ORGLA06G0167400 ORGLA06G0167700 ORGLA06G0169200 ORGLA06G0169500 ORGLA06G0169600 ORGLA06G0169700 ORGLA06G0171000 ORGLA06G0172200 ORGLA06G0174500 ORGLA06G0175000 ORGLA06G0176400 ORGLA06G0176700 ORGLA06G0177100 ORGLA06G0177700 ORGLA06G0178100 ORGLA06G0179500 ORGLA06G0180000 ORGLA06G0180200 ORGLA06G0180300 ORGLA06G0181200
ORGLA06G0181400 ORGLA06G0183100 ORGLA06G0183500 ORGLA06G0183600 ORGLA06G0187000 ORGLA06G0191000 ORGLA06G0192200 ORGLA06G0193000 ORGLA06G0193100 ORGLA06G0194800 ORGLA06G0195100 ORGLA06G0195200 ORGLA06G0195300 ORGLA06G0195600 ORGLA06G0196200 ORGLA06G0197300 ORGLA06G0198800 ORGLA06G0199200 ORGLA06G0199300 ORGLA06G0199600 ORGLA06G0199700 ORGLA06G0199900 ORGLA06G0200300 ORGLA06G0201000 ORGLA06G0202100
ORGLA06G0204300 ORGLA06G0204400 ORGLA06G0205100 ORGLA06G0205400 ORGLA06G0207700 ORGLA06G0208600 ORGLA06G0210000 ORGLA06G0211000 ORGLA06G0211200 ORGLA06G0212300 ORGLA06G0215000 ORGLA06G0216600 ORGLA06G0218100 ORGLA06G0219500 ORGLA06G0220800 ORGLA06G0221900 ORGLA06G0223200 ORGLA06G0223700 ORGLA06G0228700 ORGLA06G0228800 ORGLA06G0229700 ORGLA06G0230200 ORGLA06G0230400 ORGLA06G0231400 ORGLA06G0232600
ORGLA06G0233900 ORGLA06G0234000 ORGLA06G0234100 ORGLA06G0234400 ORGLA06G0236000 ORGLA06G0236100 ORGLA06G0239600 ORGLA06G0241100 ORGLA06G0242700 ORGLA06G0245900 ORGLA06G0247900 ORGLA06G0248600 ORGLA06G0250400 ORGLA06G0254000 ORGLA06G0254800 ORGLA06G0255900 ORGLA06G0257000 ORGLA06G0257600 ORGLA06G0257800 ORGLA06G0264300 ORGLA06G0265600 ORGLA06G0265700 ORGLA06G0265800 ORGLA06G0272500 ORGLA06G0273100
ORGLA06G0274200 ORGLA06G0274800 ORGLA06G0276200 ORGLA06G0276900 ORGLA06G0277200 ORGLA06G0277900 ORGLA06G0278000 ORGLA06G0278200 ORGLA06G0279200 ORGLA06G0281100 ORGLA06G0281300 ORGLA06G0281800 ORGLA06G0282300 ORGLA06G0285600 ORGLA06G0285700 ORGLA06G0285800 ORGLA06G0286300 ORGLA06G0286400 ORGLA06G0286700 ORGLA06G0286900 ORGLA06G0287200 ORGLA06G0288200 ORGLA06G0288800 ORGLA06G0290000 ORGLA06G0292400
ORGLA06G0297600 ORGLA06G0298000 ORGLA06G0298400 ORGLA06G0298600 ORGLA06G0299100 ORGLA06G0300100 ORGLA06G0301000 ORGLA06G0301700 ORGLA07G0000300 ORGLA07G0000700 ORGLA07G0001200 ORGLA07G0001500 ORGLA07G0002600 ORGLA07G0003100 ORGLA07G0004100 ORGLA07G0004800 ORGLA07G0005300 ORGLA07G0005700 ORGLA07G0006000 ORGLA07G0007400 ORGLA07G0007500 ORGLA07G0007800 ORGLA07G0008700 ORGLA07G0008900 ORGLA07G0009000
ORGLA07G0009400 ORGLA07G0009900 ORGLA07G0011700 ORGLA07G0011800 ORGLA07G0011900 ORGLA07G0015900 ORGLA07G0016100 ORGLA07G0019900 ORGLA07G0020500 ORGLA07G0020600 ORGLA07G0021000 ORGLA07G0021100 ORGLA07G0024800 ORGLA07G0026000 ORGLA07G0027900 ORGLA07G0028300 ORGLA07G0028600 ORGLA07G0028800 ORGLA07G0029500 ORGLA07G0029700 ORGLA07G0029800 ORGLA07G0030200 ORGLA07G0030500 ORGLA07G0031600 ORGLA07G0031700

Regulon: ORGLA06G0057200 targets
